A KEGG organism pathway
Organism: Geobacillus thermodenitrificans (Prokaryotes > Bacteria > Bacilli > Geobacillus)
Genes are placed on KEGG's reference pathway by orthology. The organism may not use every step.

## Reactions
  UDP-glucose => UDP-glucuronate. UDP-glucose + H2O + 2 NAD+ <=> UDP-glucuronate + 2 NADH + 2 H+ (R00286, EC 1.1.1.22). Catalysed by UDPglucose 6-dehydrogenase: GTNG_0722.
  L-Ribulose 5-phosphate <=> D-Xylulose 5-phosphate (R05850, EC 5.1.3.4). Catalysed by L-ribulose-5-phosphate 4-epimerase: GTNG_1797.
  D-Glucuronolactone <=> D-Glucarate. D-Glucuronolactone + NAD+ + 2 H2O <=> D-Glucarate + NADH + H+ (R02957, EC 1.2.1.3). Catalysed by aldehyde dehydrogenase (NAD+): GTNG_0293, paaZ (GTNG_1922).
  2,5-Dioxopentanoate <=> 2-Oxoglutarate. 2,5-Dioxopentanoate + NADP+ + H2O <=> 2-Oxoglutarate + NADPH + H+ (R00264, EC 1.2.1.3). Catalysed by aldehyde dehydrogenase (NAD+): GTNG_0293, paaZ.
  2-Dehydro-3-deoxy-D-xylonate <=> 2,5-Dioxopentanoate. 2-Dehydro-3-deoxy-D-xylonate <=> 2,5-Dioxopentanoate + H2O (R09186, EC 4.2.1.141). Catalysed by 2-dehydro-3-deoxy-D-arabinonate dehydratase: GTNG_1866.

This pathway is Ascorbate and aldarate metabolism - Geobacillus thermodenitrificans.
KEGG pathway gtn00053
Class: Metabolism > Carbohydrate metabolism
